# Cell cycle organisation > organellar DNA replication > type-Ia DNA topoisomerase

Organism: Actinidia chinensis
Source: MapMan bin assignment (PLAZA 5.0)

Genes assigned to this bin (3):
- Actinidia21721
- Actinidia32106
- Actinidia32105

Identifier: 13.5.4
Parent bin: Cell cycle organisation > organellar DNA replication
